# Pag.B01G002175.9.v3.1
Organism: Populus alba x Populus glandulosa

Receptors in cell-cell communication lists:
Pag.A02G001982.2.v3.1: listed by PlantPhoneDB; from orthologs
Pag.A02G001982.3.v3.1: listed by PlantPhoneDB; from orthologs
Pag.A02G002011.1.v3.1: listed by PlantPhoneDB; from orthologs
Pag.A10G000540.3.v3.1: listed by PlantPhoneDB; from orthologs
Pag.A10G000540.4.v3.1: listed by PlantPhoneDB; from orthologs
Pag.A10G001393.1.v3.1: listed by PlantPhoneDB; from orthologs
Pag.B01G000481.1.v3.1: listed by PlantPhoneDB; from orthologs
Pag.B01G000481.2.v3.1: listed by PlantPhoneDB; from orthologs
Pag.B01G000494.1.v3.1: listed by PlantPhoneDB; from orthologs
Pag.B05G001361.1.v3.1: listed by PlantPhoneDB; from orthologs
Pag.B06G002012.1.v3.1: listed by PlantPhoneDB; from orthologs
Pag.B10G000835.9.v3.1: listed by PlantPhoneDB; from orthologs